Organism: Rattus rattus
Source: Rat Genome Database Pathway Ontology annotations
Evidence codes: ISO sequence orthology

Genes annotated directly (2):
- Grin2a (glutamate ionotropic receptor NMDA type subunit 2A): ISO PMID:16904707
- Gsk3b (glycogen synthase kinase 3 beta): ISO PMID:17329210

Pathway: long term depression
Long term depression is a weakening of a synapse that lasts hours to days. It results from either strong synaptic stimulation (as in the cerebellum) or to weak synaptic stimulation (as in the hippocampus), and engages several cascades.
Identifier: PW:0000061
Parent terms: part of excitatory synaptic transmission pathway
